Cell cycle organisation > cytokinesis > endoplasmic reticulum (ER) reorganisation > regulatory E3 ubiquitin protein ligase (LUNAPARK)
Triticum turgidum, MapMan bin assignment (PLAZA 5.0)

Identifier: 13.4.5.3
Parent bin: Cell cycle organisation > cytokinesis > endoplasmic reticulum (ER) reorganisation

Genes assigned to this bin (8):
TRITD4Av1G031950, TRITD6Av1G140400, TRITD6Av1G225850, TRITD2Av1G285480, TRITD6Bv1G136030, TRITD2Bv1G252980, TRITD6Av1G225870, TRITD6Av1G225920
